Thiamine diphosphate biosynthesis in Agrocybe pediades

Class: Cofactor biosynthesis. Proteins placed by automatic annotation (unreviewed entries).

Sub-pathway: thiamine phosphate from 4-amino-2-methyl-5-diphosphomethylpyrimidine and 4-methyl-5-(2-phosphoethyl)-thiazole
Step 1 of 1: thiamine phosphate synthase (EC 2.5.1.3); hydroxyethylthiazole kinase (EC 2.7.1.50). Genes: D9613_000236 (A0A8H4R0L4)
  2-[(2R,5Z)-2-carboxy-4-methylthiazol-5(2H)-ylidene]ethyl phosphate + 4-amino-2-methyl-5-(diphosphooxymethyl)pyrimidine + 2 H(+) = thiamine phosphate + CO2 + diphosphate [RHEA:47844]
  2-(2-carboxy-4-methylthiazol-5-yl)ethyl phosphate + 4-amino-2-methyl-5-(diphosphooxymethyl)pyrimidine + 2 H(+) = thiamine phosphate + CO2 + diphosphate [RHEA:47848]
  4-methyl-5-(2-phosphooxyethyl)-thiazole + 4-amino-2-methyl-5-(diphosphooxymethyl)pyrimidine + H(+) = thiamine phosphate + diphosphate [RHEA:22328]
  5-(2-hydroxyethyl)-4-methylthiazole + ATP = 4-methyl-5-(2-phosphooxyethyl)-thiazole + ADP + H(+) [RHEA:24212]
